Organism: Balaeniceps rex. Proteins placed by automatic annotation (unreviewed entries).

Member: cytochrome-c oxidase (EC 7.1.1.9). Genes: COI (K4MMV9)
  4 Fe(II)-[cytochrome c] + O2 + 8 H(+)(in) = 4 Fe(III)-[cytochrome c] + 2 H2O + 4 H(+)(out) [RHEA:11436]
Other members. Genes: Cox7c (BALREX_R04922, A0A7L2U0K8), Cox8a (BALREX_R06112, A0A7L2U5L6), Cox4i1 (BALREX_R04350, A0A7L2UGA1), Cox7b (BALREX_R03908, A0A7L2UMI4), Cox6a1 (BALREX_R09365, A0A7L2USX5), Cox5a (BALREX_R01395, A0A7L2UXH8)

Pathway: oxidative phosphorylation (energy metabolism) in Balaeniceps rex.
